Acinetobacter corruptisaponis KCTC 92772
========================================

Carbohydrate-active enzymes of this genome, by CAZy family (locus or protein name [GenBank protein]).
Taxonomy ID: 3045147
Lineage: cellular organisms; Bacteria; Pseudomonadati; Pseudomonadota; Gammaproteobacteria; Moraxellales; Moraxellaceae; Acinetobacter
Glycoside Hydrolases (GH) in 20 proteins; GlycosylTransferases (GT) in 26 proteins; Carbohydrate Esterases (CE) in 3 proteins; Carbohydrate-Binding Modules (CBM) in 4 proteins

GH3
  QLH32_13495 (NagZ) [WHP05041.1]
GH19
  QLH32_17675 [WHP05808.1]
GH23
  QLH32_09885 [WHP04392.1]
  QLH32_15980 [WHP05488.1]
  QLH32_08290 [WHP07634.1]
  QLH32_15995 [WHP05491.1]
  QLH32_05085 [WHP06849.1]
  QLH32_05535 [WHP06929.1]
GH23+CBM50+CBM50+CBM50+CBM50+CBM50+CBM50+CBM50+CBM50
  QLH32_05375 [WHP06900.1]
GH25
  QLH32_09825 [WHP04382.1]
GH103
  QLH32_10970 [WHP04581.1]
  QLH32_03835 (MltB) [WHP06608.1]
GH108
  QLH32_04400 [WHP06719.1]
  QLH32_04550 [WHP06746.1]
GHnc
  QLH32_18365 [WHP07741.1]
  QLH32_18825 [WHP07827.1]
  QLH32_19110 [WHP07880.1]
  QLH32_16850 (MltG) [WHP05650.1]
  QLH32_03840 [WHP06609.1]
GT2
  QLH32_12515 [WHP04866.1]
  QLH32_10470 [WHP04493.1]
  QLH32_10485 [WHP04496.1]
  QLH32_12475 [WHP04859.1]
  QLH32_12490 [WHP04861.1]
  QLH32_12495 [WHP04862.1]
  QLH32_06500 (PgaC) [WHP07105.1]
  QLH32_06105 [WHP07033.1]
GT4
  QLH32_12540 [WHP04867.1]
  QLH32_10475 [WHP04494.1]
  QLH32_08050 [WHP07390.1]
  QLH32_07905 [WHP07363.1]
GT19
  QLH32_01590 (LpxB) [WHP06196.1]
GT25
  QLH32_07900 (fragment) [WHP07362.1]
  QLH32_07910 [WHP07364.1]
GT28
  QLH32_11610 (MurG) [WHP04701.1]
GT30
  QLH32_11725 [WHP04723.1]
GT51
  QLH32_12380 (PonA) [WHP04841.1]
  QLH32_03075 (MrcB) [WHP06462.1]
  QLH32_06175 (MtgA) [WHP07046.1]
GT107+GT107
  QLH32_10270 [WHP04454.1]
GT119
  QLH32_09575 (FtsW) [WHP04334.1]
  QLH32_03830 (RodA) [WHP06607.1]
GT122
  QLH32_10480 [WHP04495.1]
GTnc
  QLH32_10315 [WHP04463.1]
  QLH32_10290 [WHP04458.1]
CE4
  QLH32_03930 (PuuE) [WHP06627.1]
CE4+GH153
  QLH32_06505 (PgaB) [WHP07624.1]
CE11
  QLH32_11640 (LpxC) [WHP04707.1]
CBM50
  QLH32_10015 [WHP04409.1]
  QLH32_15170 (LysM) [WHP05341.1]
  QLH32_17930 [WHP05851.1]